Pathway: Folate transport and metabolism - Paenacidovorax monticola
KEGG pathway amon04981
Organism: Paenacidovorax monticola (Prokaryotes > Bacteria > Betaproteobacteria > Paenacidovorax)
The steps and any description are KEGG's general ones. This genome's genes are matched to them by orthology.
Class: Organismal Systems > Digestive system

## Genes
- H9L24_18080: 5-formyltetrahydrofolate cyclo-ligase [K01934; EC 6.3.3.2]
- H9L24_07670: dihydrofolate reductase [K00287; EC 1.5.1.3]
- H9L24_07580: serine hydroxymethyltransferase [K00600; EC 2.1.2.1]
- H9L24_07660: thymidylate synthase [K00560; EC 2.1.1.45]
- metH (H9L24_14820): methionine synthase [K00548; EC 2.1.1.13]
- H9L24_14995: homocysteine S-methyltransferase family protein [K00548; EC 2.1.1.13]
